LPS lipid A biosynthesis in Saccharopolyspora spinosa

Class: Bacterial outer membrane biogenesis. Proteins placed by automatic annotation (unreviewed entries).

Member: UDP-N-acetylglucosamine diphosphorylase (EC 2.7.7.23); glucosamine-1-phosphate N-acetyltransferase (EC 2.3.1.157). Genes: glmU (A8926_1819, A0A2N3XU98)
  N-acetyl-alpha-D-glucosamine 1-phosphate + UTP + H(+) = UDP-N-acetyl-alpha-D-glucosamine + diphosphate [RHEA:13509]
  alpha-D-glucosamine 1-phosphate + acetyl-CoA = N-acetyl-alpha-D-glucosamine 1-phosphate + CoA + H(+) [RHEA:13725]
